# RNA processing > mRNA silencing > transacting siRNA pathway

Organism: Lactuca sativa
Source: MapMan bin assignment (PLAZA 5.0)

RNA processing > mRNA silencing > transacting siRNA pathway > ssRNA polymerase (RDR6) (1):
- Lsat_1_v5_gn_1_44761

RNA processing > mRNA silencing > transacting siRNA pathway > regulatory protein (CLSY3/4) (1):
- Lsat_1_v5_gn_3_15721

RNA processing > mRNA silencing > transacting siRNA pathway > endoribonuclease (DCL4) (1):
Lsat_1_v5_gn_5_90720

RNA processing > mRNA silencing > transacting siRNA pathway > DRB4-DRB7.1 dsRNA-binding regulator complex (1):
- Lsat_1_v5_gn_1_56161

Identifier: 16.9.1
Parent bin: RNA processing > mRNA silencing
Child terms with annotated genes: RNA processing > mRNA silencing > transacting siRNA pathway > ssRNA polymerase (RDR6) (1); RNA processing > mRNA silencing > transacting siRNA pathway > regulatory protein (CLSY3/4) (1); RNA processing > mRNA silencing > transacting siRNA pathway > endoribonuclease (DCL4) (1); RNA processing > mRNA silencing > transacting siRNA pathway > DRB4-DRB7.1 dsRNA-binding regulator complex (1)
